Organism: Cupriavidus agavae. Proteins placed by automatic annotation (unreviewed entries).

Sub-pathway: acetyl-CoA from acetate
Step 1 of 2: acetate kinase (EC 2.7.2.1). Genes: ackA (EV147_2018, A0A4Q7SCW5)
  acetate + ATP = acetyl phosphate + ADP [RHEA:11352]

Pathway: acetyl-CoA biosynthesis (metabolic intermediate biosynthesis) in Cupriavidus agavae.
